Glycine and Serine Metabolism in Nocardioides exalbidus DSM 22017
Subsystem of EMBL GEMs Nocardioides exalbidus DSM 22017, a genome-scale metabolic model of Nocardioides exalbidus DSM 22017. It holds 9 reactions and 10 genes.
The model file names no subsystems; reactions are grouped by the subsystem or pathway that their identifiers have in BiGG, VMH, KEGG or MetaCyc, so a group may be only a fragment of its pathway.

1. D-serine dehydrogenase (DSERDHr)
   Nicotinamide adenine dinucleotide phosphate + D-Serine <-> 2-Aminomalonate semialdehyde + H+ + Nicotinamide adenine dinucleotide phosphate - reduced  (cytosol)
   Genes: WP_090969149.1

2. L-serine dehydrogenase (LSERDHr), EC 1.1.1.276
   Nicotinamide adenine dinucleotide phosphate + L-Serine <-> 2-Aminomalonate semialdehyde + H+ + Nicotinamide adenine dinucleotide phosphate - reduced  (cytosol)
   Genes: WP_090969149.1 or WP_090972752.1

3. Glycerate kinase (GLYCK2), EC 2.7.1.31
   ATP + (R)-Glycerate -> D-Glycerate 2-phosphate + ADP + H+  (cytosol)
   Genes: WP_090967876.1

4. Phosphoglycerate dehydrogenase (PGCD), EC 1.1.1.95
   3-Phospho-D-glycerate + Nicotinamide adenine dinucleotide -> 3-Phosphohydroxypyruvate + H+ + Nicotinamide adenine dinucleotide - reduced  (cytosol)
   Genes: WP_090967364.1

5. Phosphoserine transaminase (PSERT), EC 2.6.1.52
   3-Phosphohydroxypyruvate + L-Glutamate -> 2-Oxoglutarate + O-Phospho-L-serine  (cytosol)
   Genes: WP_090967970.1

6. Phosphoserine phosphatase (L-serine) (PSP_L), EC 3.1.3.3
   H2O + O-Phospho-L-serine -> Phosphate + L-Serine  (cytosol)
   Genes: WP_090969023.1 or WP_090971281.1

7. Glycine hydroxymethyltransferase, reversible (GHMT2r), EC 2.1.2.1
   L-Serine + 5,6,7,8-Tetrahydrofolate <-> Glycine + H2O + 5,10-Methylenetetrahydrofolate  (cytosol)
   Genes: WP_090970528.1

8. Glycine C-acetyltransferase (GLYAT), EC 2.3.1.37
   Acetyl-CoA + Glycine <-> L-2-Amino-3-oxobutanoate + Coenzyme A  (cytosol)

9. L-serine deaminase (SERD_L), EC 4.3.1.19
   L-Serine -> Ammonium + Pyruvate  (cytosol)
   Genes: WP_090967675.1 or WP_090968892.1

Genes: WP_090969149.1, WP_090970528.1, WP_090967876.1, WP_090972752.1, WP_090967364.1, WP_090967970.1, WP_090969023.1, WP_090971281.1, WP_090967675.1, WP_090968892.1